Phosphatidylinositol signaling system - Cordyceps militaris
KEGG pathway cmt04070
Organism: Cordyceps militaris (Eukaryotes > Fungi > Ascomycetes > Sordariomycetes)
Projected from a reference pathway through KEGG orthologs, so not all of it need apply to this organism.
Class: Environmental Information Processing > Signal transduction

[Reactions]
* 1D-myo-Inositol 3-phosphate => myo-Inositol. 1D-myo-Inositol 3-phosphate + H2O <=> myo-Inositol + Orthophosphate (R01187, EC 3.1.3.25). Catalysed by myo-inositol-1(or 4)-monophosphatase: CCM_02973.
* myo-Inositol + CDP-diacylglycerol => 1-Phosphatidyl-D-myo-inositol. CDP-diacylglycerol + myo-Inositol <=> CMP + 1-Phosphatidyl-D-myo-inositol (R01802, EC 2.7.8.11). Catalysed by CDP-diacylglycerol--inositol 3-phosphatidyltransferase: CCM_05258.
* 1-Phosphatidyl-D-myo-inositol => 1,2-Diacyl-sn-glycerol + Inositol 1-phosphate. 1-Phosphatidyl-D-myo-inositol + H2O <=> Inositol 1-phosphate + 1,2-Diacyl-sn-glycerol (R03332, EC 3.1.4.11). Catalysed by phosphatidylinositol phospholipase C, delta: CCM_06860, CCM_03328, CCM_07897.
* Inositol 1-phosphate => myo-Inositol. Inositol 1-phosphate + H2O <=> myo-Inositol + Orthophosphate (R01185, EC 3.1.3.25). Catalysed by myo-inositol-1(or 4)-monophosphatase: CCM_02973.
* Phosphatidate => CDP-diacylglycerol. CTP + Phosphatidate <=> Diphosphate + CDP-diacylglycerol (R01799, EC 2.7.7.41). Catalysed by phosphatidate cytidylyltransferase: CCM_01859.
* 1-Phosphatidyl-D-myo-inositol => 1-Phosphatidyl-1D-myo-inositol 4-phosphate. ATP + 1-Phosphatidyl-D-myo-inositol <=> ADP + 1-Phosphatidyl-1D-myo-inositol 4-phosphate (R03361, EC 2.7.1.67). Catalysed by phosphatidylinositol 4-kinase A: CCM_06818; phosphatidylinositol 4-kinase type 2: CCM_02448; phosphatidylinositol 4-kinase B: CCM_07525.
* 1-Phosphatidyl-1D-myo-inositol 4-phosphate => 1-Phosphatidyl-D-myo-inositol 4,5-bisphosphate. ATP + 1-Phosphatidyl-1D-myo-inositol 4-phosphate <=> ADP + 1-Phosphatidyl-D-myo-inositol 4,5-bisphosphate (R03469, EC 2.7.1.68). Catalysed by 1-phosphatidylinositol-4-phosphate 5-kinase: CCM_01361.
* 1-Phosphatidyl-D-myo-inositol 4,5-bisphosphate => D-myo-Inositol 1,4,5-trisphosphate + 1,2-Diacyl-sn-glycerol. 1-Phosphatidyl-D-myo-inositol 4,5-bisphosphate + H2O <=> D-myo-Inositol 1,4,5-trisphosphate + 1,2-Diacyl-sn-glycerol (R03435, EC 3.1.4.11). Catalysed by phosphatidylinositol phospholipase C, delta: CCM_06860, CCM_03328, CCM_07897.
* myo-Inositol 4-phosphate => myo-Inositol. myo-Inositol 4-phosphate + H2O <=> myo-Inositol + Orthophosphate (R01186, EC 3.1.3.25). Catalysed by myo-inositol-1(or 4)-monophosphatase: CCM_02973.
* 1D-myo-Inositol 1,3,4,6-tetrakisphosphate => 1D-myo-Inositol 1,3,4,5,6-pentakisphosphate. ATP + 1D-myo-Inositol 1,3,4,6-tetrakisphosphate <=> ADP + 1D-myo-Inositol 1,3,4,5,6-pentakisphosphate (R03478, EC 2.7.1.140). Catalysed by inositol-polyphosphate multikinase: CCM_08832.
* 1D-myo-Inositol 1,3,4,5,6-pentakisphosphate => Phytic acid. Phytic acid + ADP <=> 1D-myo-Inositol 1,3,4,5,6-pentakisphosphate + ATP (R05202, EC 2.7.1.158). Catalysed by inositol-pentakisphosphate 2-kinase: CCM_01434.
* Phytic acid => 1-Diphosinositol pentakisphosphate. ATP + Phytic acid <=> ADP + 1-Diphosinositol pentakisphosphate (R05799, EC 2.7.4.24). Catalysed by inositol-hexakisphosphate/diphosphoinositol-pentakisphosphate 1-kinase: CCM_03016.
* 1-Diphosinositol pentakisphosphate => 1D-myo-Inositol 1,5-bis(diphosphate) 2,3,4,6-tetrakisphosphate. ATP + 1-Diphosinositol pentakisphosphate <=> ADP + 1D-myo-Inositol 1,5-bis(diphosphate) 2,3,4,6-tetrakisphosphate (R10548, EC 2.7.4.21). Catalysed by inositol-hexakisphosphate 5-kinase: CCM_09107.
* Phytic acid => 5-PP-InsP5. ATP + Phytic acid <=> ADP + 5-PP-InsP5 (R09087, EC 2.7.4.21). Catalysed by inositol-hexakisphosphate 5-kinase: CCM_09107.
* 5-PP-InsP5 => 1D-myo-Inositol 1,5-bis(diphosphate) 2,3,4,6-tetrakisphosphate. ATP + 5-PP-InsP5 <=> ADP + 1D-myo-Inositol 1,5-bis(diphosphate) 2,3,4,6-tetrakisphosphate (R08964, EC 2.7.4.24). Catalysed by inositol-hexakisphosphate/diphosphoinositol-pentakisphosphate 1-kinase: CCM_03016.
* 1D-myo-Inositol 1,3,4,5-tetrakisphosphate => 1D-myo-Inositol 1,3,4,5,6-pentakisphosphate. ATP + 1D-myo-Inositol 1,3,4,5-tetrakisphosphate <=> ADP + 1D-myo-Inositol 1,3,4,5,6-pentakisphosphate (R10953, EC 2.7.1.151). Catalysed by inositol-polyphosphate multikinase: CCM_08832.
* D-myo-Inositol 1,4,5-trisphosphate => 1D-myo-Inositol 1,4,5,6-tetrakisphosphate. ATP + D-myo-Inositol 1,4,5-trisphosphate <=> ADP + 1D-myo-Inositol 1,4,5,6-tetrakisphosphate (R05800, EC 2.7.1.151). Catalysed by inositol-polyphosphate multikinase: CCM_08832.
* 1D-myo-Inositol 1,4,5,6-tetrakisphosphate => 1D-myo-Inositol 1,3,4,5,6-pentakisphosphate. ATP + 1D-myo-Inositol 1,4,5,6-tetrakisphosphate <=> ADP + 1D-myo-Inositol 1,3,4,5,6-pentakisphosphate (R05801, EC 2.7.1.151). Catalysed by inositol-polyphosphate multikinase: CCM_08832.
* 1-Phosphatidyl-D-myo-inositol 4,5-bisphosphate => 1-Phosphatidyl-1D-myo-inositol 4-phosphate. 1-Phosphatidyl-D-myo-inositol 4,5-bisphosphate + H2O <=> 1-Phosphatidyl-1D-myo-inositol 4-phosphate + Orthophosphate (R04404, EC 3.1.3.36). Catalysed by inositol polyphosphate 5-phosphatase INPP5B/F: CCM_09079; synaptojanin: CCM_06956.
* 1-Phosphatidyl-D-myo-inositol => 1-Phosphatidyl-1D-myo-inositol 3-phosphate. ATP + 1-Phosphatidyl-D-myo-inositol <=> ADP + 1-Phosphatidyl-1D-myo-inositol 3-phosphate (R03362, EC 2.7.1.137). Catalysed by phosphatidylinositol 3-kinase: CCM_03362.
* 1-Phosphatidyl-1D-myo-inositol 3-phosphate => 1-Phosphatidyl-1D-myo-inositol 3,5-bisphosphate. ATP + 1-Phosphatidyl-1D-myo-inositol 3-phosphate <=> ADP + 1-Phosphatidyl-1D-myo-inositol 3,5-bisphosphate (R05802, EC 2.7.1.150). Catalysed by 1-phosphatidylinositol-3-phosphate 5-kinase: CCM_07600.
* 1-Phosphatidyl-1D-myo-inositol 3,5-bisphosphate => 1-Phosphatidyl-1D-myo-inositol 5-phosphate. 1-Phosphatidyl-1D-myo-inositol 3,5-bisphosphate + H2O <=> 1-Phosphatidyl-1D-myo-inositol 5-phosphate + Orthophosphate (R10928, EC 3.1.3.95). Catalysed by myotubularin-related protein 6/7/8: CCM_07402.
* Phosphatidylinositol-3,4,5-trisphosphate => 1-Phosphatidyl-1D-myo-inositol 3,4-bisphosphate. Phosphatidylinositol-3,4,5-trisphosphate + H2O <=> 1-Phosphatidyl-1D-myo-inositol 3,4-bisphosphate + Orthophosphate (R09827, EC 3.1.3.36). Catalysed by inositol polyphosphate 5-phosphatase INPP5B/F: CCM_09079; synaptojanin: CCM_06956.
* 1-Phosphatidyl-1D-myo-inositol 4-phosphate => 1,2-Diacyl-sn-glycerol + 1D-myo-Inositol 1,4-bisphosphate. 1-Phosphatidyl-1D-myo-inositol 4-phosphate + H2O <=> 1D-myo-Inositol 1,4-bisphosphate + 1,2-Diacyl-sn-glycerol (R10952, EC 3.1.4.11). Catalysed by phosphatidylinositol phospholipase C, delta: CCM_06860, CCM_03328, CCM_07897.
* 1-Phosphatidyl-1D-myo-inositol 4-phosphate => 1-Phosphatidyl-D-myo-inositol. 1-Phosphatidyl-1D-myo-inositol 4-phosphate + H2O <=> 1-Phosphatidyl-D-myo-inositol + Orthophosphate (R11680, EC 3.1.3.-). Catalysed by phosphatidylinositol 4-phosphatase: CCM_04116.
* 1-Phosphatidyl-D-myo-inositol => 1-Phosphatidyl-1D-myo-inositol 5-phosphate. ATP + 1-Phosphatidyl-D-myo-inositol <=> ADP + 1-Phosphatidyl-1D-myo-inositol 5-phosphate (R10951, EC 2.7.1.150). Catalysed by 1-phosphatidylinositol-3-phosphate 5-kinase: CCM_07600.

[Other genes on the map]
* CCM_00005: Protein kinase C [K02677; EC 2.7.11.13]
* CCM_03968: calmodulin [K02183]
